L-arabinose degradation via L-ribulose in Chitinophaga agri

Class: Carbohydrate degradation. Proteins placed by automatic annotation (unreviewed entries).

Sub-pathway: D-xylulose 5-phosphate from L-arabinose (bacterial route)
Step 1 of 3: L-arabinose isomerase (EC 5.3.1.4). Genes: araA (GWR21_03335, A0A6B9ZC26)
  beta-L-arabinopyranose = L-ribulose [RHEA:14821]
Step 2 of 3: ribulokinase (EC 2.7.1.16). Genes: araB (GWR21_03325, A0A6B9ZDS1)
  D-ribulose + ATP = D-ribulose 5-phosphate + ADP + H(+) [RHEA:17601]
  L-ribulose + ATP = L-ribulose 5-phosphate + ADP + H(+) [RHEA:22072]
